Thiamine metabolism - Bacteroides finegoldii
KEGG pathway bfin00730
Organism: Bacteroides finegoldii (Prokaryotes > Bacteria > Bacteroidota > Bacteroides)
Derived from the reference map by orthology, which does not show that the pathway is active here.
Only part of this genome's gene assignments is listed here.
Class: Metabolism > Metabolism of cofactors and vitamins

Reactions
1-Deoxy-D-xylulose 5-phosphate + Iminoglycine + Thiocarboxy-[sulfur-carrier protein] => 2-[(2R,5Z)-2-Carboxy-4-methylthiazol-5(2H)-ylidene]ethyl phosphate. 1-Deoxy-D-xylulose 5-phosphate + Iminoglycine + Thiocarboxy-[sulfur-carrier protein] <=> 2-[(2R,5Z)-2-Carboxy-4-methylthiazol-5(2H)-ylidene]ethyl phosphate + Sulfur-carrier protein + 2 H2O (R10247, EC 2.8.1.10). Catalysed by thiazole synthase: thiG (BFINE_34800).
Thiamin monophosphate => Thiamin diphosphate. ATP + Thiamin monophosphate <=> ADP + Thiamin diphosphate (R00617, EC 2.7.4.16). Catalysed by thiamine-monophosphate kinase: thiL (BFINE_54480).
Thiamin monophosphate => Thiamine. Thiamin monophosphate + H2O <=> Thiamine + Orthophosphate (R02135, EC 3.1.3.1, 3.1.3.100). Catalysed by alkaline phosphatase: BFINE_03470; ribosome biogenesis GTPase / thiamine phosphate phosphatase: rsgA2 (BFINE_00770).
Thiamin diphosphate => Thiamin monophosphate. Thiamin diphosphate + H2O <=> Thiamin monophosphate + Orthophosphate (R00615, EC 3.6.1.-). Catalysed by ribosome biogenesis GTPase / thiamine phosphate phosphatase: rsgA2.
Thiamin diphosphate => Thiamin triphosphate. Thiamin diphosphate + ADP <=> Thiamin triphosphate + AMP (R11319, EC 2.7.4.3). Catalysed by adenylate kinase: adk (BFINE_26300).
